A KEGG organism pathway
Organism: Oryzias latipes (Japanese medaka) (Eukaryotes > Animals > Fishes > other Teleostei)
The steps and any description are KEGG's general ones. This genome's genes are matched to them by orthology.

Reaction sequence 1
1. [Protein]-L-serine => (Xyl)1 (Ser)1. UDP-D-xylose + [Protein]-L-serine <=> UDP + G00154 (R05925, EC 2.4.2.26). Catalysed by protein xylosyltransferase: xylt1 (100049390), xylt2 (100049492), 100049491.
2. (Xyl)1 (Ser)1 => (Gal)1 (Xyl)1 (Ser)1. UDP-D-galactose + G00154 <=> UDP + G00155 (R05926, EC 2.4.1.133). Catalysed by xylosylprotein 4-beta-galactosyltransferase: b4galt7 (100049391).
3. (Gal)1 (Xyl)1 (Ser)1 => (Gal)2 (Xyl)1 (Ser)1. UDP-D-galactose + G00155 <=> UDP + G00156 (R05927, EC 2.4.1.134). Catalysed by galactosylxylosylprotein 3-beta-galactosyltransferase: b3galt6 (100049392).
4. (Gal)2 (Xyl)1 (Ser)1 => (Gal)2 (GlcA)1 (Xyl)1 (Ser)1. UDP-D-glucuronate + G00156 <=> UDP + G00157 (R05928, EC 2.4.1.135). Catalysed by galactosylgalactosylxylosylprotein 3-beta-glucuronosyltransferase 3: b3gat3 (100049460).

Reaction sequence 2
1. (Gal)2 (GlcA)1 (Xyl)1 (Ser)1 => (Gal)2 (GalNAc)1 (GlcA)1 (Xyl)1 (Ser)1. UDP-N-acetyl-D-galactosamine + G00157 <=> UDP + G00158 (R05929, EC 2.4.1.174). Catalysed by chondroitin sulfate N-acetylgalactosaminyltransferase 1/2: csgalnact2 (101155793), 101159591, csgalnact1a (101162617).
2. (Gal)2 (GalNAc)1 (GlcA)1 (Xyl)1 (Ser)1 => (Gal)2 (GalNAc)1 (GlcA)2 (Xyl)1 (Ser)1. UDP-D-glucuronate + G00158 <=> UDP + G00159 (R05931, EC 2.4.1.226). Catalysed by chondroitin polymerizing factor: chpfa (101155099); chondroitin polymerizing factor 2: chpf2 (101162559); chondroitin sulfate synthase: chsy1 (101157180).
3. (Gal)2 (GalNAc)1 (GlcA)2 (Xyl)1 (Ser)1 => (Gal)2 (GalNAc)2 (GlcA)2 (Xyl)1 (Ser)1. UDP-N-acetyl-D-galactosamine + G00159 <=> UDP + G00160 (R05932, EC 2.4.1.175). Catalysed by chondroitin polymerizing factor: chpfa; chondroitin sulfate synthase: chsy1.

Further reactions
  Chondroitin <=> Dermatan (R04104, EC 5.1.3.19). Catalysed by chondroitin-glucuronate 5-epimerase: dse (101165527), dselb (101167404).

Other genes on the map
  chst11 (101165116): carbohydrate sulfotransferase 11 [K01017; EC 2.8.2.5]
  101160655: carbohydrate sulfotransferase 11 [K01017; EC 2.8.2.5]
  101163895: carbohydrate sulfotransferase 11 [K01017; EC 2.8.2.5]
  chst12 (101166690): carbohydrate sulfotransferase 12 [K04742; EC 2.8.2.5]
  chst12a (101170346): carbohydrate sulfotransferase 12 [K04742; EC 2.8.2.5]
  105358534: carbohydrate sulfotransferase 12-like [K04742; EC 2.8.2.5]
  101173978: carbohydrate sulfotransferase 12 isoform X2 [K04742; EC 2.8.2.5]
  101174225: carbohydrate sulfotransferase 12-like [K04742; EC 2.8.2.5]
  101175198: carbohydrate sulfotransferase 12-like [K04742; EC 2.8.2.5]
  101162095: carbohydrate sulfotransferase 12-like isoform X2 [K04742; EC 2.8.2.5]
  110013674: carbohydrate sulfotransferase 12-like [K04742; EC 2.8.2.5]
  chst3a (101155457): carbohydrate sulfotransferase 3 [K01020; EC 2.8.2.17]
  chst3b (101162162): carbohydrate sulfotransferase 3 [K01020; EC 2.8.2.17]
  chst7 (101170173): carbohydrate sulfotransferase 7 [K04743; EC 2.8.2.17]
  101167818: carbohydrate sulfotransferase 15 [K08106; EC 2.8.2.33]
  chst15b (101174629): carbohydrate sulfotransferase 15 [K08106; EC 2.8.2.33]
  usta (101160703): uronyl 2-sulfotransferase isoform X2 [K03193; EC 2.8.2.-]
  chst14 (101163891): carbohydrate sulfotransferase 14 [K08105; EC 2.8.2.35]

Compounds on the reference map, across all species
3'-Phosphoadenylyl sulfate; Adenosine 3',5'-bisphosphate; Chondroitin; Dermatan; [Protein]-L-serine; (Xyl)1 (Ser)1; (Gal)1 (Xyl)1 (Ser)1; (Gal)2 (Xyl)1 (Ser)1; (Gal)2 (GlcA)1 (Xyl)1 (Ser)1; (Gal)2 (GalNAc)1 (GlcA)1 (Xyl)1 (Ser)1; (Gal)2 (GalNAc)1 (GlcA)2 (Xyl)1 (Ser)1; (Gal)2 (GalNAc)2 (GlcA)2 (Xyl)1 (Ser)1

Name of this pathway: Glycosaminoglycan biosynthesis - chondroitin sulfate / dermatan sulfate - Oryzias latipes (Japanese medaka)
KEGG pathway ola00532
Class: Metabolism > Glycan biosynthesis and metabolism

Glycosaminoglycans (GAGs) are linear polysaccharide chains consisting of repeating disaccharide units and form proteglycans by covalently attaching to their core proteins. Chondroitin sulfate (CS) is a glycosaminoglycan with the disaccharide unit of beta-D-galactosamine (GalNAc) and beta-D-glucuronic acid (GlcA), and often modified with ester-linked sulfate at certain positions. Dermatan sulfate (DS) is a modified form of CS, in which a portion of D-glucuronate residues is epimerized to L-iduronates (IdoA). CS and DS are linked to serine residues in core proteins via a linkage tetrasaccharide formed by the transfer of xylose and three more residues. The assembly process of CS is initiated by transferring GalNAc residue to the linkage tetrasaccharide. The polymerization is catalyzed by bifunctional enzymes (chondroitin synthases) possessing both beta 1,3 glucuronosyltransferase and beta 1,4 N-acetylgalactosaminyltransferase activities. Chondroitin polymerization also requires the action of the chondroitin polymerizing factor. There are various O-sulfation patterns in CS and DS, where 4-O sulfation and 6-O sulfation of GalNAc and 2-O-sulfation of the uronic acids (GlcA / IdoA) are mainly found.

Modules complete in this genome
  Glycosaminoglycan biosynthesis, linkage tetrasaccharide (M00057)
  Glycosaminoglycan biosynthesis, chondroitin sulfate backbone (M00058)

Related pathways
  Glycosaminoglycan degradation
